# Vitamin B6 metabolism - Flavobacterium album
KEGG pathway falb00750
Organism: Flavobacterium album (Prokaryotes > Bacteria > Bacteroidota > Flavobacterium)
Genes are placed on KEGG's reference pathway by orthology. The organism may not use every step.
Class: Metabolism > Metabolism of cofactors and vitamins

Reactions
2-Oxo-3-hydroxy-4-phosphobutanoate <=> O-Phospho-4-hydroxy-L-threonine. O-Phospho-4-hydroxy-L-threonine + 2-Oxoglutarate <=> 2-Oxo-3-hydroxy-4-phosphobutanoate + L-Glutamate (R05085, EC 2.6.1.52). Catalysed by phosphoserine aminotransferase: HYN59_13450.
3-Amino-2-oxopropyl phosphate => Pyridoxine phosphate. 3-Amino-2-oxopropyl phosphate + 1-Deoxy-D-xylulose 5-phosphate <=> Pyridoxine phosphate + Orthophosphate + 2 H2O (R05838, EC 2.6.99.2). Catalysed by pyridoxine 5-phosphate synthase: HYN59_06670.
Pyridoxine phosphate => Pyridoxal phosphate. Pyridoxine phosphate + Oxygen <=> Hydrogen peroxide + Pyridoxal phosphate (R00278, EC 1.4.3.5). Catalysed by pyridoxamine 5'-phosphate oxidase: pdxH (HYN59_13745).
O-Phospho-4-hydroxy-L-threonine => 4-Hydroxy-L-threonine. O-Phospho-4-hydroxy-L-threonine + H2O <=> 4-Hydroxy-L-threonine + Orthophosphate (R05086, EC 4.2.3.1). Catalysed by threonine synthase: HYN59_10165.
Pyridoxine <=> Pyridoxal. Pyridoxine + Oxygen <=> Pyridoxal + Hydrogen peroxide (R01711, EC 1.4.3.5). Catalysed by pyridoxamine 5'-phosphate oxidase: pdxH.
Pyridoxamine phosphate => Pyridoxal phosphate. Pyridoxamine phosphate + H2O + Oxygen <=> Pyridoxal phosphate + Ammonia + Hydrogen peroxide (R00277, EC 1.4.3.5). Catalysed by pyridoxamine 5'-phosphate oxidase: pdxH.
Pyridoxamine <=> Pyridoxal. Pyridoxamine + H2O + Oxygen <=> Pyridoxal + Ammonia + Hydrogen peroxide (R01710, EC 1.4.3.5). Catalysed by pyridoxamine 5'-phosphate oxidase: pdxH.
